Acinetobacter baumannii PM194229

Carbohydrate-active enzymes of this genome, by CAZy family (locus or protein name [GenBank protein]).
Taxonomy ID: 470
Lineage: cellular organisms; Bacteria; Pseudomonadati; Pseudomonadota; Gammaproteobacteria; Moraxellales; Moraxellaceae; Acinetobacter; Acinetobacter calcoaceticus/baumannii complex
Glycoside Hydrolases (GH) in 20 proteins; GlycosylTransferases (GT) in 21 proteins; Carbohydrate Esterases (CE) in 4 proteins; Carbohydrate-Binding Modules (CBM) in 5 proteins

GH3
  HB663_16250 (NagZ) [QJG77645.1]
GH19
  HB663_07670 [QJG76115.1]
  HB663_14180 [QJG77286.1]
GH23
  HB663_02430 [QJG75190.1]
  HB663_04260 [QJG75501.1]
  HB663_05890 [QJG75794.1]
  HB663_17755 [QJG77911.1]
  HB663_04245 [QJG78140.1]
GH23+CBM50+CBM50+CBM50+CBM50+CBM50+CBM50+CBM50+CBM50
  HB663_13270 [QJG77128.1]
GH24
  HB663_05940 [QJG75803.1]
GH25
  HB663_17710 [QJG77902.1]
GH103
  HB663_05670 (MltB) [QJG75756.1]
  HB663_18665 [QJG78064.1]
GH108
  HB663_11820 (fragment) [QJG76864.1]
  HB663_13395 [QJG77151.1]
  HB663_11880 [QJG76875.1]
GHnc
  HB663_19110 (fragment) [QJG78546.1]
  HB663_04710 (MltG) [QJG75583.1]
  HB663_05665 [QJG75755.1]
GT2
  HB663_04930 [QJG75621.1]
  HB663_06745 (PgaC) [QJG75947.1]
  HB663_06390 [QJG75882.1]
  HB663_04415 [QJG75529.1]
  HB663_13940 (PgaC) [QJG77244.1]
  HB663_02960 [QJG75276.1]
GT4
  HB663_16570 [QJG77702.1]
  HB663_02965 [QJG75277.1]
  HB663_16240 [QJG78299.1]
  HB663_18310 [QJG78004.1]
GT19
  HB663_09660 (LpxB) [QJG76477.1]
GT20
  HB663_15010 (fragment) [QJG78279.1]
GT25
  HB663_02975 [QJG75279.1]
GT28
  HB663_00830 (MurG) [QJG74907.1]
GT30
  HB663_00950 [QJG74931.1]
GT32
  HB663_02985 [QJG78121.1]
GT51
  HB663_06095 (MrcB) [QJG75831.1]
  HB663_13705 (MtgA) [QJG77202.1]
  HB663_01550 (PonA) [QJG75036.1]
GT119
  HB663_05675 (RodA) [QJG75757.1]
  HB663_17495 (FtsW) [QJG77862.1]
CE4
  HB663_19190 (PuuE) [QJG78390.1]
  HB663_00755 (PuuE) [QJG74894.1]
CE4+GH153
  HB663_13945 (PgaB) [QJG77245.1]
CE11
  HB663_00860 [QJG74913.1]
CBM50
  HB663_14130 [QJG77276.1]
  HB663_17830 [QJG77920.1]
  HB663_14925 (LysM) [QJG77421.1]
  HB663_05215 [QJG75677.1]